One subsystem of Gut microbiome atlas model msp_2211, a genome-scale metabolic model of unclassified Ruminococcus (metagenomic species pangenome msp_2211): 3 reactions.
The model file names no subsystems; reactions are grouped by the subsystem or pathway that their identifiers have in BiGG, VMH, KEGG or MetaCyc, so a group may be only a fragment of its pathway.

- Phosphate + Acetyl-CoA + H+ ⇌ CoA + Acetylphosphate in the cytosol. Acetyl-CoA:orthophosphate acetyltransferase (EC 2.3.1.8), no gene assigned.
- ADP + Acetylphosphate → ATP + Acetate + H+ in the cytosol. ATP:acetate phosphotransferase (EC 2.7.2.1, 2.7.2.15), no gene assigned.
- H2O + NAD + 3-Sulfinoalanine → NADH + H+ + L-Cysteate in the cytosol. rxn01758, no gene assigned.

Subsystem: Taurine and hypotaurine metabolism